Organism: Chara braunii
Source: MapMan bin assignment (PLAZA 5.0)

6-4-type photolyase (1):
CBR_g30582

Class II photolyase (1):
CBR_g17934

MapMan bin: DNA damage response > photoreactivation
Identifier: 14.9
Parent bin: DNA damage response
Child terms with annotated genes: DNA damage response > photoreactivation > 6-4-type photolyase (UVR3) (1); DNA damage response > photoreactivation > class II photolyase (PHR1) (1)
